Creatine biosynthesis in Polarella glacialis

Class: Amine and polyamine biosynthesis. Proteins placed by automatic annotation (unreviewed entries).

Other members. Genes: PGLA1383_LOCUS46895 (A0A813GZ81)
